A KEGG organism pathway
Organism: Nostoc flagelliforme (Prokaryotes > Bacteria > Cyanobacteriota > Nostoc)
Derived from the reference map by orthology, which does not show that the pathway is active here.

[Reactions]
* dTDP-glucose => dTDP-4-oxo-6-deoxy-D-glucose. dTDP-glucose <=> dTDP-4-oxo-6-deoxy-D-glucose + H2O (R06513, EC 4.2.1.46). Catalysed by dTDP-glucose 4,6-dehydratase: COO91_04801.
* (S)-4-Hydroxymandelate => 4-Hydroxyphenylglyoxylate. (S)-4-Hydroxymandelate + Oxygen <=> 4-Hydroxyphenylglyoxylate + Hydrogen peroxide (R06633, EC 1.1.3.46). Catalysed by 4-hydroxymandelate oxidase: COO91_03705.

Name of this pathway: Biosynthesis of vancomycin group antibiotics - Nostoc flagelliforme
KEGG pathway nfl01055
Class: Metabolism > Metabolism of terpenoids and polyketides
